Organism: Amycolatopsis alba DSM 44262. Proteins placed by automatic annotation (unreviewed entries).

Sub-pathway: 2,5-dioxopentanoate from D-glucarate
Step 2 of 2: 5-dehydro-4-deoxyglucarate dehydratase (EC 4.2.1.41). Genes: CFP75_27550 (A0A229RI41)
  5-dehydro-4-deoxy-D-glucarate + H(+) = 2,5-dioxopentanoate + CO2 + H2O [RHEA:24608]

Pathway: D-glucarate degradation (carbohydrate acid metabolism) in Amycolatopsis alba DSM 44262.
